A KEGG organism pathway
Organism: Streptomyces luomodiensis (Prokaryotes > Bacteria > Actinomycetota > Streptomyces)
Genes are placed on KEGG's reference pathway by orthology. The organism may not use every step.

Genes:
* PS467_13215: N-acetylmuramoyl-L-alanine amidase [K01448; EC 3.5.1.28]
* PS467_21390: peptidylprolyl isomerase [K03767; EC 5.2.1.8]

This pathway is Cationic antimicrobial peptide (CAMP) resistance - Streptomyces luomodiensis.
KEGG pathway sluo01503
Class: Human Diseases > Drug resistance: antimicrobial

Cationic antimicrobial peptides (CAMPs) play an important role in host defense against microbial infection and are key components of the innate immune response. These are found among all classes of life ranging from prokaryotes to humans. In addition to the natural peptides, thousands of synthetic variants have been produced. CAMPs weaken the integrity of the bacterial inner and outer membranes and subsequently kill bacterial cells. On the other hand, bacteria have developed a number of mechanisms against CAMPs. These resistance mechanisms include decreased affinity to CAMPs by substitution of anionic cell surface constituents with cationic molecules; biosynthesis and crosslinking of cell envelope components; external trapping mechanisms that bind or neutralize the CAMPs by direct secretion of proteins, or the release of CAMPs binding molecules from the host cell surface; membrane efflux pumps; and production of peptidases.
